A KEGG organism pathway
Organism: Manis javanica (Malayan pangolin) (Eukaryotes > Animals > Mammals > Pholidota)
Projected from a reference pathway through KEGG orthologs, so not all of it need apply to this organism.

Interactions and regulation (reference wiring, genes placed by orthology)
- Nicotine activates CHRNA7, CHRNA4/CHRNB2, CHRNA3/CHRNB4 and CHRNA3/CHRNB2.
- CHRNA4/CHRNB2 activates JAK2.
- JAK2 activates STAT3.
- STAT3 induces expression of IKBKE and CCND1.
- CHRNA7 activates ARRB1/ARRB2 and JAK2.
- ARRB1/ARRB2 activates SRC.
- SRC activates RAF1.
- RAF1 activates RB1.
- RB1 has lost its interaction with E2F1.
- E2F1 induces expression of BIRC5, XIAP, CDC6 and CDC25A.
- 4-(N-Nitrosomethylamino)-1-(3-pyridyl)-1-butanone activates CHRNA7, CHRNA4/CHRNB2, CHRNA3/CHRNB4 and CHRNA3/CHRNB2.
- N'-Nitrosonornicotine activates CHRNA7, CHRNA4/CHRNB2, CHRNA3/CHRNB4 and CHRNA3/CHRNB2.
- Calcium cation activates PIK3CD group (PIK3CD, PIK3CB, PIK3CA, PIK3R2, PIK3R1, PIK3R3) and HRAS group (HRAS, KRAS, NRAS, 118967667 [HRAS], 140842982 [HRAS], 140843067 [HRAS]).
- PIK3CD group activates Phosphatidylinositol-3,4,5-trisphosphate.
- Phosphatidylinositol-3,4,5-trisphosphate activates AKT2/AKT3/AKT1.
- AKT2/AKT3/AKT1 activates MTOR, NFKB1/RELA and BIRC5.
- HRAS group activates RAF1.
- RAF1 activates MAP2K1/MAP2K2 by phosphorylation.
- MAP2K1/MAP2K2 activates MAPK3/MAPK1 by phosphorylation.
- MAPK3/MAPK1 activates FOS, JUN, MYC and BCL2.
- Serotonin indirectly activates PRKCA/PRKCB/PRKCG.
- PRKCA/PRKCB/PRKCG activates RAF1.
- Bombesin indirectly activates PRKCA/PRKCB/PRKCG.
- L-Adrenaline activates ADRB1/ADRB2/ADRB3.
- ADRB1/ADRB2/ADRB3 activates 108406177 [GNAS]/108406179 [GNAS]/118970338 [GNAS] and GNAI1/GNAI3/GNAI2.
- GNAI1/GNAI3/GNAI2 activates PIK3CD group.
- AKT2/AKT3/AKT1 inhibits BAD by phosphorylation.
- 108406177 [GNAS]/108406179 [GNAS]/118970338 [GNAS] activates ADCY1 group (ADCY1, ADCY2, ADCY3, ADCY4, ADCY5, ADCY6, ADCY7, ADCY8, ADCY9).
- ADCY1 group activates 3',5'-Cyclic AMP.
- 3',5'-Cyclic AMP activates PRKACB.
- PRKACB activates CREB1 group (CREB1, ATF2, ATF4, CREB3L3, CREB3L2, CREB3L1, CREB3, CREB3L4, CREB5, ATF6B) by phosphorylation.
- L-Noradrenaline activates ADRB1/ADRB2/ADRB3.
- Nicotine activates ADRB1/ADRB2/ADRB3 and CHRNA9.
- CHRNA9 activates PIK3CD group.
- PIK3CD group activates RPS6KA3 group (RPS6KA3, RPS6KA1, RPS6KA6, RPS6KA2).
- AKT2/AKT3/AKT1 activates ESR1/ESR2 by phosphorylation.
- RPS6KA3 group activates ESR1/ESR2.
- 4-(N-Nitrosomethylamino)-1-(3-pyridyl)-1-butanone activates ADRB1/ADRB2/ADRB3 and CHRNA9.
- Bisphenol A activates ESR1/ESR2.
- ESR1/ESR2 activates SRC.
- SRC activates HRAS group.
- MAPK3/MAPK1 activates ESR1/ESR2 by phosphorylation.
- Estradiol-17beta activates ESR1/ESR2.
- Bisphenol A activates EGFR/108406292 [EGFR].
- EGFR/108406292 [EGFR] activates GRB2.
- GRB2 activates SOS1/SOS2.
- SOS1/SOS2 activates HRAS group.
- The complex of VDR/FOS/JUN + ESR1/ESR2 induces expression of CHRNA9 and CCND3.
- Arsenite/Sodium arsenite activates EGFR/108406292 [EGFR].
- EGFR/108406292 [EGFR] activates PIK3CD group.
- AKT2/AKT3/AKT1 indirectly activates MTOR.
- MTOR inhibits EIF4EBP1 by phosphorylation.
- MTOR activates RPS6KB2/RPS6KB1 by phosphorylation.
- Progesterone activates PAQR7/PAQR8/PAQR5, PGR and AR.
- PAQR7/PAQR8/PAQR5 activates PIK3CD group.
- Medroxyprogesterone acetate activates PAQR7/PAQR8/PAQR5, the complex of PGR + SRC, PGR and AR.
- The complex of PGR + SRC activates PIK3CD group and GRB2.
- PGR induces expression of CCND1, TNFSF11, STAT5B/108386054 [STAT5A], BCL6, KLF5, KLF4, WNT1, NOTCH2 and JAG1.
- ESR1/ESR2 induces expression of EGF, FGF18 group (FGF18, FGF4, FGF9, FGF20, FGF3, FGF5, FGF17, FGF10, FGF16, FGF8, FGF6, FGF7, 108391342 [FGF]) and DLL4 group (DLL4, DLL3, DLL1, 118966921 [DLL]).
- 2,3,7,8-Tetrachlorodibenzodioxin activates AHR.
- Benzo[a]pyrene activates AHR.
- Hexachlorobenzene activates AHR.
- 3,3',4,4',5-Pentachlorobiphenyl activates AHR.
- DDT activates NR1I3.
- The complex of AHR + ARNT induces expression of CYP1A1, CYP1B1, EPHX1 group (EPHX1, EPHX2, EPHX3, EPHX4), MGST3 group (MGST3, GSTA4, MGST2, MGST1, 108387168 [GST], 108389550 [GST], 108389679 [GST], 108400994 [GST], 108400995 [GST], 108404356 [GST], 108404357 [GST], 108404361 [GST], 118968419 [GST]), 108388352 [UGT]/118973958 [UGT] and 108405662 [CYP2B].
- Bis(2-ethylhexyl)phthalate activates PPARA.
- Di(2-ethylhexyl) adipate activates PPARA.
- Nafenopin activates PPARA.
- Clofibrate activates PPARA.
- Phenobarbital activates NR1I3.
- Gemfibrozil activates PPARA.
- Trichloroacetate activates PPARA.
- The complex of NR1I3 + RXRA/RXRB/RXRG induces expression of 108405662 [CYP2B], 108386989 [CYP3A] and CYP1A1/CYP1A2.
- PPARA binds RXRA/RXRB/RXRG.

Genes
- 108388352: UDP-glucuronosyltransferase 2A2 isoform X1 [K00699; EC 2.4.1.17]
- 118973958: UDP-glucuronosyltransferase 2B31-like [K00699; EC 2.4.1.17]
- 108387168: glutathione S-transferase theta-3-like isoform X1 [K00799; EC 2.5.1.18]
- 108389550: glutathione S-transferase theta-2B [K00799; EC 2.5.1.18]
- 108389679: glutathione S-transferase theta-4 [K00799; EC 2.5.1.18]
- 108400994: glutathione S-transferase Mu 1 [K00799; EC 2.5.1.18]
- 108400995: glutathione S-transferase Mu 3 [K00799; EC 2.5.1.18]
- MGST3 (108402719): microsomal glutathione S-transferase 3 [K00799; EC 2.5.1.18]
- 108404356: glutathione S-transferase A2 [K00799; EC 2.5.1.18]
- 108404357: glutathione S-transferase A4-like [K00799; EC 2.5.1.18]
- GSTA4 (108404359): glutathione S-transferase A4 isoform X1 [K00799; EC 2.5.1.18]
- 108404361: glutathione S-transferase A1-like [K00799; EC 2.5.1.18]
- MGST2 (108405867): microsomal glutathione S-transferase 2 [K00799; EC 2.5.1.18]
- MGST1 (108408847): microsomal glutathione S-transferase 1 [K00799; EC 2.5.1.18]
- 118968419: microsomal glutathione S-transferase 2-like [K00799; EC 2.5.1.18]
- PIK3CD (108390365): phosphatidylinositol 4,5-bisphosphate 3-kinase catalytic subunit delta isoform isoform X1 [K00922; EC 2.7.1.153]
- PIK3CB (108400388): phosphatidylinositol 4,5-bisphosphate 3-kinase catalytic subunit beta isoform isoform X3 [K00922; EC 2.7.1.153]
- PIK3CA (108406544): phosphatidylinositol 4,5-bisphosphate 3-kinase catalytic subunit alpha isoform [K00922; EC 2.7.1.153]
- EPHX1 (108408993): epoxide hydrolase 1 isoform X1 [K01253; EC 3.3.2.9]
- BAD (108407571): bcl2-associated agonist of cell death isoform X1 [K02158]
- BCL2 (108385222): apoptosis regulator Bcl-2 isoform X1 [K02161]
- CDC6 (108392194): cell division control protein 6 homolog [K02213]
- NFKB1 (108391706): nuclear factor NF-kappa-B p105 subunit [K02580]
- PIK3R2 (108383561): phosphatidylinositol 3-kinase regulatory subunit beta [K02649]
- PIK3R1 (108390475): phosphatidylinositol 3-kinase regulatory subunit alpha isoform X2 [K02649]
- PIK3R3 (108395975): phosphatidylinositol 3-kinase regulatory subunit gamma isoform X2 [K02649]
- PRKCA (108387768): protein kinase C alpha type isoform X2 [K02677; EC 2.7.11.13]
- HRAS (108408627): GTPase HRas isoform X1 [K02833]
- 118967667: GTPase HRas-like isoform X1 [K02833]
- 140842982: GTPase HRas [K02833]
- 140843067: GTPase HRas [K02833]
- SOS1 (108385648): son of sevenless homolog 1 isoform X1 [K03099]
- SOS2 (108391894): son of sevenless homolog 2 isoform X1 [K03099]
- WNT1 (108383443): proto-oncogene Wnt-1 [K03209]
- HSP90AA1 (108391996): heat shock protein HSP 90-alpha [K04079]
- HSP90AB1 (108407139): heat shock protein HSP 90-beta [K04079]
- ADRB1 (108384355): beta-1 adrenergic receptor [K04141]
- ADRB2 (108400886): beta-2 adrenergic receptor isoform X1 [K04142]
- ADRB3 (108409143): beta-3 adrenergic receptor isoform X1 [K04143]
- CACNA1A (108399643): voltage-dependent P/Q-type calcium channel subunit alpha-1A isoform X2 [K04344]
- PRKACB (108408343): cAMP-dependent protein kinase catalytic subunit beta isoform X1 [K04345; EC 2.7.11.11]
- EGF (108408073): LOW QUALITY PROTEIN: pro-epidermal growth factor [K04357]
- FGF18 (108383974): fibroblast growth factor 18 isoform X2 [K04358]
- FGF4 (108389506): fibroblast growth factor 4 [K04358]
- 108391342: fibroblast growth factor 6 [K04358]
- FGF9 (108393043): fibroblast growth factor 9 [K04358]
- FGF20 (108393279): fibroblast growth factor 20 [K04358]
- FGF3 (108394626): fibroblast growth factor 3 [K04358]
- FGF5 (108396343): fibroblast growth factor 5 [K04358]
- FGF17 (108397295): fibroblast growth factor 17 isoform X1 [K04358]
- FGF10 (108397792): fibroblast growth factor 10 [K04358]
- FGF16 (108402439): fibroblast growth factor 16 [K04358]
- FGF8 (108405921): LOW QUALITY PROTEIN: fibroblast growth factor 8 [K04358]
- FGF6 (118970663): fibroblast growth factor 6 [K04358]
- FGF7 (118973114): fibroblast growth factor 7 [K04358]
- EGFR (108397962): epidermal growth factor receptor isoform X6 [K04361; EC 2.7.10.1]
- 108406292: epidermal growth factor receptor [K04361; EC 2.7.10.1]
- GRB2 (108400653): growth factor receptor-bound protein 2 [K04364]
- RAF1 (108394341): RAF proto-oncogene serine/threonine-protein kinase isoform X1 [K04366; EC 2.7.11.1]
- MAP2K1 (108392139): dual specificity mitogen-activated protein kinase kinase 1 isoform X1 [K04368; EC 2.7.12.2]
- MAP2K2 (108385046): dual specificity mitogen-activated protein kinase kinase 2 isoform X3 [K04369; EC 2.7.12.2]
- MAPK3 (108398454): mitogen-activated protein kinase 3 [K04371; EC 2.7.11.24]
- MAPK1 (108400663): mitogen-activated protein kinase 1 isoform X1 [K04371; EC 2.7.11.24]
- RPS6KA3 (108396401): ribosomal protein S6 kinase alpha-3 isoform X2 [K04373; EC 2.7.11.1]
- RPS6KA1 (108397840): ribosomal protein S6 kinase alpha-1 isoform X2 [K04373; EC 2.7.11.1]
- RPS6KA6 (108401853): ribosomal protein S6 kinase alpha-6 isoform X1 [K04373; EC 2.7.11.1]
- RPS6KA2 (108404175): ribosomal protein S6 kinase alpha-2 isoform X4 [K04373; EC 2.7.11.1]
- ATF4 (108397369): cyclic AMP-dependent transcription factor ATF-4 [K04374]
- MYC (108399996): myc proto-oncogene protein [K04377]
- FOS (108402534): protein c-Fos [K04379]
- ARRB1 (108385086): beta-arrestin-1 isoform X1 [K04439]
- ARRB2 (108403336): beta-arrestin-2 isoform X2 [K04439]
- JAK2 (108395333): tyrosine-protein kinase JAK2 [K04447; EC 2.7.10.2]
- JUN (108386817): transcription factor Jun [K04448]
- ATF2 (108396432): cyclic AMP-dependent transcription factor ATF-2 isoform X1 [K04450]
- AKT2 (108390484): RAC-beta serine/threonine-protein kinase isoform X1 [K04456; EC 2.7.11.1]
- AKT3 (108393746): RAC-gamma serine/threonine-protein kinase isoform X2 [K04456; EC 2.7.11.1]
- AKT1 (108397433): RAC-alpha serine/threonine-protein kinase [K04456; EC 2.7.11.1]
- CCND1 (108388480): G1/S-specific cyclin-D1 [K04503]
- GNAI1 (108388509): guanine nucleotide-binding protein G(i) subunit alpha-1 isoform X1 [K04630]
- GNAI3 (108400984): guanine nucleotide-binding protein G(i) subunit alpha-3 [K04630]
- GNAI2 (108402874): guanine nucleotide-binding protein G(i) subunit alpha-2 [K04630]
- 108406177: guanine nucleotide-binding protein G(s) subunit alpha isoform X1 [K04632]
- 108406179: neuroendocrine secretory protein 55-like [K04632]
- 118970338: guanine nucleotide-binding protein G(s) subunit alpha isoforms XLas-like [K04632]
- RPS6KB2 (108393161): ribosomal protein S6 kinase beta-2 isoform X2 [K04688; EC 2.7.11.1]
- RPS6KB1 (108401175): ribosomal protein S6 kinase beta-1 isoform X1 [K04688; EC 2.7.11.1]
- STAT3 (108386068): signal transducer and activator of transcription 3 isoform X1 [K04692]
- XIAP (108391115): E3 ubiquitin-protein ligase XIAP isoform X1 [K04725; EC 2.3.2.27]
- RELA (108397005): transcription factor p65 isoform X1 [K04735]
- CHRNA3 (108397779): neuronal acetylcholine receptor subunit alpha-3 isoform X2 [K04805]
- CHRNA4 (108394061): neuronal acetylcholine receptor subunit alpha-4 isoform X1 [K04806]
- CHRNA7 (108409828): neuronal acetylcholine receptor subunit alpha-7 [K04809]
- CHRNA9 (108406031): neuronal acetylcholine receptor subunit alpha-9 [K04810]
- CHRNB2 (108393930): neuronal acetylcholine receptor subunit beta-2 [K04813]
- CHRNB4 (108397778): neuronal acetylcholine receptor subunit beta-4 isoform X1 [K04815]
- CACNA1B (108404638): voltage-dependent N-type calcium channel subunit alpha-1B isoform X1 [K04849]
- CACNA1C (108387253): voltage-dependent L-type calcium channel subunit alpha-1C isoform X1 [K04850]
- CACNA1D (108402355): voltage-dependent L-type calcium channel subunit alpha-1D isoform X1 [K04851]
- CACNA1F (108404213): voltage-dependent L-type calcium channel subunit alpha-1F isoform X1 [K04853]
- CACNA1S (108396001): voltage-dependent L-type calcium channel subunit alpha-1S isoform X1 [K04857]
- VEGFA (108407135): vascular endothelial growth factor A, long form [K05448]
- TNFSF11 (108407315): tumor necrosis factor ligand superfamily member 11 [K05473]
- SRC (108401592): proto-oncogene tyrosine-protein kinase Src isoform X1 [K05704; EC 2.7.10.2]
- CREB1 (108396160): cyclic AMP-responsive element-binding protein 1 isoform X1 [K05870]
- DLL4 (108392502): delta-like protein 4 isoform X1 [K06051]
- DLL3 (108394698): delta-like protein 3 [K06051]
- DLL1 (108395741): delta-like protein 1 isoform X1 [K06051]
- 118966921: delta [K06051]
- JAG1 (108402292): protein jagged-1 [K06052]
- RB1 (108384777): retinoblastoma-associated protein isoform X1 [K06618]
- CDC25A (108402658): M-phase inducer phosphatase 1 isoform X1 [K06645; EC 3.1.3.48]
- MTOR (108390746): serine/threonine-protein kinase mTOR isoform X1 [K07203; EC 2.7.11.1]
- EIF4EBP1 (108409141): eukaryotic translation initiation factor 4E-binding protein 1 [K07205]
- IKBKE (108390202): inhibitor of nuclear factor kappa-B kinase subunit epsilon isoform X1 [K07211; EC 2.7.11.10]
- PPARA (108406728): peroxisome proliferator-activated receptor alpha isoform X1 [K07294]
- CYP1A1 (108388606): cytochrome P450 1A1 [K07408; EC 1.14.14.1]
- CYP1A2 (108388607): cytochrome P450 1A2 [K07409; EC 1.14.14.1]
- CYP1B1 (108387118): cytochrome P450 1B1 [K07410; EC 1.14.14.1]
- 108405662: cytochrome P450 2B4-like [K07412; EC 1.14.14.1]
- 108386989: cytochrome P450 3A12-like [K07424; EC 1.14.14.1]
- KRAS (108395842): GTPase KRas isoform X1 [K07827]
- NRAS (108398047): GTPase NRas [K07828]
- ADCY1 (108403511): adenylate cyclase type 1 isoform X1 [K08041; EC 4.6.1.1]
- ADCY2 (108409724): adenylate cyclase type 2 isoform X1 [K08042; EC 4.6.1.1]
- ADCY3 (108397345): adenylate cyclase type 3 isoform X1 [K08043; EC 4.6.1.1]
- ADCY4 (108410207): adenylate cyclase type 4 isoform X1 [K08044; EC 4.6.1.1]
- ADCY5 (108396721): adenylate cyclase type 5 isoform X4 [K08045; EC 4.6.1.1]
- ADCY6 (108383520): adenylate cyclase type 6 isoform X1 [K08046; EC 4.6.1.1]
- ADCY7 (108407296): adenylate cyclase type 7 isoform X2 [K08047; EC 4.6.1.1]
- ADCY8 (108397669): adenylate cyclase type 8 isoform X1 [K08048; EC 4.6.1.1]
- ADCY9 (108388549): adenylate cyclase type 9 [K08049; EC 4.6.1.1]
- RXRA (108399547): retinoic acid receptor RXR-alpha isoform X1 [K08524]
- RXRB (108396293): retinoic acid receptor RXR-beta isoform X1 [K08525]
- RXRG (108402724): retinoic acid receptor RXR-gamma isoform X1 [K08526]
- VDR (108392456): vitamin D3 receptor isoform X1 [K08539]
- NR1I3 (108408259): constitutive androstane receptor [K08541]
- ESR1 (108405771): estrogen receptor [K08550]
- ESR2 (108403446): estrogen receptor beta [K08551]
- PGR (108399170): progesterone receptor isoform X1 [K08556]
- AR (108404226): androgen receptor [K08557]
- EPHX2 (108394328): bifunctional epoxide hydrolase 2 [K08726; EC 3.3.2.10, 3.1.3.76]
- BIRC5 (108407801): baculoviral IAP repeat-containing protein 5 [K08731]
- CREB5 (108405132): cyclic AMP-responsive element-binding protein 5 isoform X3 [K09047]
- CREB3L3 (108385045): cyclic AMP-responsive element-binding protein 3-like protein 3 isoform X1 [K09048]
- CREB3L2 (108401935): cyclic AMP-responsive element-binding protein 3-like protein 2 [K09048]
- CREB3L1 (108406808): cyclic AMP-responsive element-binding protein 3-like protein 1 isoform X2 [K09048]
- CREB3 (108407563): cyclic AMP-responsive element-binding protein 3 [K09048]
- CREB3L4 (108408210): cyclic AMP-responsive element-binding protein 3-like protein 4 [K09048]
- ATF6B (108393793): cyclic AMP-dependent transcription factor ATF-6 beta isoform X1 [K09049]
- AHR (108399902): aryl hydrocarbon receptor [K09093]
- ARNT (108408262): aryl hydrocarbon receptor nuclear translocator isoform X1 [K09097]
- KLF5 (108405974): krueppel-like factor 5 [K09206]
- HSP90B1 (108395217): endoplasmin [K09487]
- CCND3 (108405335): G1/S-specific cyclin-D3 isoform X1 [K10152]
- 108386054: signal transducer and activator of transcription 5A [K11223]
- STAT5B (108388330): signal transducer and activator of transcription 5B isoform X1 [K11224]
- KPNB1 (108396476): importin subunit beta-1 isoform X1 [K14293]
- KPNA6 (108407411): importin subunit alpha-7 [K15042]
- KPNA2 (108390227): importin subunit alpha-1 [K15043]
- KPNA7 (108403138): importin subunit alpha-8 [K15043]
- 118968109: importin subunit alpha-1 [K15043]
- BCL6 (108392322): B-cell lymphoma 6 protein [K15618]
- PTGES3 (108392007): prostaglandin E synthase 3 [K15730; EC 5.3.99.3]
- 140845456: cytosolic prostaglandin-E synthase [K15730; EC 5.3.99.3]
- 140845461: cytosolic prostaglandin-E synthase [K15730; EC 5.3.99.3]
- 140847994: cytosolic prostaglandin-E synthase [K15730; EC 5.3.99.3]
- 140848034: cytosolic prostaglandin-E synthase [K15730; EC 5.3.99.3]
- E2F1 (108401113): transcription factor E2F1 [K17454]
- AIP (108393164): AH receptor-interacting protein [K17767]
- AIPL1 (108409727): aryl-hydrocarbon-interacting protein-like 1 [K17767]
- KLF4 (108403206): krueppel-like factor 4 [K17846]
- FGF2 (118968264): fibroblast growth factor 2 [K18497]
- PRKCB (108385666): protein kinase C beta type isoform X1 [K19662; EC 2.7.11.13]
- PRKCG (108395733): protein kinase C gamma type [K19663; EC 2.7.11.13]
- NOTCH2 (108390794): neurogenic locus notch homolog protein 2 [K20994]
- EPHX3 (108408748): epoxide hydrolase 3 [K22368; EC 3.3.2.10]
- EPHX4 (108395301): epoxide hydrolase 4 [K22369; EC 3.3.-.-]
- KPNA4 (108406278): importin subunit alpha-4/3 [K23583]
- KPNA3 (108409331): importin subunit alpha-4/3 [K23583]
- KPNA1 (108407480): importin subunit alpha-5 [K23940]
- PAQR7 (108398773): membrane progestin receptor alpha [K25039]
- PAQR8 (108394477): membrane progestin receptor beta [K25040]
- PAQR5 (108388965): membrane progestin receptor gamma [K25041]

This pathway is Chemical carcinogenesis - receptor activation - Manis javanica (Malayan pangolin).
KEGG pathway mjv05207
Class: Human Diseases > Cancer: overview

Carcinogenesis is a multistage process that consists of initiation, promotion, and progression stages. Chemicals or environmental factors may act at any of these stages to induce and/or enhance the carcinogenic process. Based on their mode-of-action, carcinogens can be classified as genotoxic or non-genotoxic. Genotoxic agent begins their action at the deoxyribonucleic acid (DNA) level, causing DNA damage through several mechanisms. Non-genotoxic carcinogens are chemicals that cause the development of tumors through multiple non-genotoxic events and epigenetic alterations without direct interaction with DNA. One non-genotoxic mechanism involves receptor activation. Biological mechanisms involving receptor activation fall into two broad categories: (i) those that involve cell surface receptors and some intracellular receptors that activate signal transduction pathways, resulting in biological responses, including gene transcription, and (ii) those that involve intracellular receptors that translocate into the nucleus and act as transcription factors regulating gene expression. Both classes of receptors can be involved in mechanisms of carcinogenesis.
